A KEGG organism pathway
Organism: Ectopseudomonas mendocina ymp (Prokaryotes > Bacteria > other Gammaproteobacteria > Ectopseudomonas)
The steps and any description are KEGG's general ones. This genome's genes are matched to them by orthology.

[Reaction sequence 1 (genes listed for only part of it)]
1) Palmitoyl-CoA => trans-Hexadec-2-enoyl-CoA. Palmitoyl-CoA + FAD <=> trans-Hexadec-2-enoyl-CoA + FADH2 (R01279, EC 1.3.8.7, 1.3.8.8, 1.3.99.-). Catalysed by acyl-CoA dehydrogenase: Pmen_2439, Pmen_0599, Pmen_2640; long-chain-acyl-CoA dehydrogenase: Pmen_2971, Pmen_0898; acyl-CoA dehydrogenase: Pmen_1917.
2) trans-Hexadec-2-enoyl-CoA <=> (S)-3-Hydroxyhexadecanoyl-CoA. (S)-3-Hydroxyhexadecanoyl-CoA <=> trans-Hexadec-2-enoyl-CoA + H2O (R04738, EC 4.2.1.17). Catalysed by 3-hydroxyacyl-CoA dehydrogenase / enoyl-CoA hydratase / 3-hydroxybutyryl-CoA epimerase: Pmen_2590; 3-hydroxyacyl-CoA dehydrogenase / enoyl-CoA hydratase / 3-hydroxybutyryl-CoA epimerase / enoyl-CoA isomerase: Pmen_1580.
3) (S)-3-Hydroxyhexadecanoyl-CoA <=> 3-Oxopalmitoyl-CoA. (S)-3-Hydroxyhexadecanoyl-CoA + NAD+ <=> 3-Oxopalmitoyl-CoA + NADH + H+ (R04737, EC 1.1.1.35). Catalysed by 3-hydroxyacyl-CoA dehydrogenase / enoyl-CoA hydratase / 3-hydroxybutyryl-CoA epimerase: Pmen_2590; 3-hydroxyacyl-CoA dehydrogenase / enoyl-CoA hydratase / 3-hydroxybutyryl-CoA epimerase / enoyl-CoA isomerase: Pmen_1580.
4) 3-Oxopalmitoyl-CoA <=> Tetradecanoyl-CoA + Acetyl-CoA. Tetradecanoyl-CoA + Acetyl-CoA <=> CoA + 3-Oxopalmitoyl-CoA (R03991, EC 2.3.1.16). Catalysed by acetyl-CoA acyltransferase: Pmen_1581, Pmen_3228.
5) Tetradecanoyl-CoA => trans-Tetradec-2-enoyl-CoA. Tetradecanoyl-CoA + FAD <=> trans-Tetradec-2-enoyl-CoA + FADH2 (R03990, EC 1.3.8.7, 1.3.8.8, 1.3.99.-). Catalysed by acyl-CoA dehydrogenase: Pmen_2439, Pmen_0599, Pmen_2640; long-chain-acyl-CoA dehydrogenase: Pmen_2971, Pmen_0898; acyl-CoA dehydrogenase: Pmen_1917.
6) trans-Tetradec-2-enoyl-CoA <=> (S)-3-Hydroxytetradecanoyl-CoA. (S)-3-Hydroxytetradecanoyl-CoA <=> trans-Tetradec-2-enoyl-CoA + H2O (R04740, EC 4.2.1.17). Catalysed by 3-hydroxyacyl-CoA dehydrogenase / enoyl-CoA hydratase / 3-hydroxybutyryl-CoA epimerase: Pmen_2590; 3-hydroxyacyl-CoA dehydrogenase / enoyl-CoA hydratase / 3-hydroxybutyryl-CoA epimerase / enoyl-CoA isomerase: Pmen_1580.
7) (S)-3-Hydroxytetradecanoyl-CoA <=> 3-Oxotetradecanoyl-CoA. (S)-3-Hydroxytetradecanoyl-CoA + NAD+ <=> 3-Oxotetradecanoyl-CoA + NADH (R04739, EC 1.1.1.35). Catalysed by 3-hydroxyacyl-CoA dehydrogenase / enoyl-CoA hydratase / 3-hydroxybutyryl-CoA epimerase: Pmen_2590; 3-hydroxyacyl-CoA dehydrogenase / enoyl-CoA hydratase / 3-hydroxybutyryl-CoA epimerase / enoyl-CoA isomerase: Pmen_1580.
8) 3-Oxotetradecanoyl-CoA <=> Lauroyl-CoA + Acetyl-CoA. Lauroyl-CoA + Acetyl-CoA <=> CoA + 3-Oxotetradecanoyl-CoA (R03858, EC 2.3.1.16). Catalysed by acetyl-CoA acyltransferase: Pmen_1581, Pmen_3228.
9) Lauroyl-CoA => 2-trans-Dodecenoyl-CoA. Lauroyl-CoA + FAD <=> 2-trans-Dodecenoyl-CoA + FADH2 (R03857, EC 1.3.8.7, 1.3.8.8, 1.3.99.-). Catalysed by acyl-CoA dehydrogenase: Pmen_2439, Pmen_0599, Pmen_2640; long-chain-acyl-CoA dehydrogenase: Pmen_2971, Pmen_0898; acyl-CoA dehydrogenase: Pmen_1917.
10) 2-trans-Dodecenoyl-CoA <=> (S)-3-Hydroxydodecanoyl-CoA. (S)-3-Hydroxydodecanoyl-CoA <=> 2-trans-Dodecenoyl-CoA + H2O (R04170, EC 4.2.1.17). Catalysed by 3-hydroxyacyl-CoA dehydrogenase / enoyl-CoA hydratase / 3-hydroxybutyryl-CoA epimerase: Pmen_2590; 3-hydroxyacyl-CoA dehydrogenase / enoyl-CoA hydratase / 3-hydroxybutyryl-CoA epimerase / enoyl-CoA isomerase: Pmen_1580.
11) (S)-3-Hydroxydodecanoyl-CoA <=> 3-Oxododecanoyl-CoA. (S)-3-Hydroxydodecanoyl-CoA + NAD+ <=> 3-Oxododecanoyl-CoA + NADH + H+ (R04741, EC 1.1.1.35). Catalysed by 3-hydroxyacyl-CoA dehydrogenase / enoyl-CoA hydratase / 3-hydroxybutyryl-CoA epimerase: Pmen_2590; 3-hydroxyacyl-CoA dehydrogenase / enoyl-CoA hydratase / 3-hydroxybutyryl-CoA epimerase / enoyl-CoA isomerase: Pmen_1580.
12) 3-Oxododecanoyl-CoA <=> Decanoyl-CoA + Acetyl-CoA. Decanoyl-CoA + Acetyl-CoA <=> CoA + 3-Oxododecanoyl-CoA (R04742, EC 2.3.1.16). Catalysed by acetyl-CoA acyltransferase: Pmen_1581, Pmen_3228.
13) Decanoyl-CoA => trans-Dec-2-enoyl-CoA. Decanoyl-CoA + FAD <=> trans-Dec-2-enoyl-CoA + FADH2 (R04754, EC 1.3.8.7, 1.3.8.8, 1.3.99.-). Catalysed by acyl-CoA dehydrogenase: Pmen_2439, Pmen_0599, Pmen_2640; long-chain-acyl-CoA dehydrogenase: Pmen_2971, Pmen_0898; acyl-CoA dehydrogenase: Pmen_1917.
14) trans-Dec-2-enoyl-CoA <=> (S)-Hydroxydecanoyl-CoA. (S)-Hydroxydecanoyl-CoA <=> trans-Dec-2-enoyl-CoA + H2O (R04744, EC 4.2.1.17). Catalysed by 3-hydroxyacyl-CoA dehydrogenase / enoyl-CoA hydratase / 3-hydroxybutyryl-CoA epimerase: Pmen_2590; 3-hydroxyacyl-CoA dehydrogenase / enoyl-CoA hydratase / 3-hydroxybutyryl-CoA epimerase / enoyl-CoA isomerase: Pmen_1580.
15) (S)-Hydroxydecanoyl-CoA <=> 3-Oxodecanoyl-CoA. Reaction R04743. No gene is listed for this step.
16) 3-Oxodecanoyl-CoA <=> Octanoyl-CoA + Acetyl-CoA. Octanoyl-CoA + Acetyl-CoA <=> CoA + 3-Oxodecanoyl-CoA (R03778, EC 2.3.1.16). Catalysed by acetyl-CoA acyltransferase: Pmen_1581, Pmen_3228.
17) Octanoyl-CoA => trans-Oct-2-enoyl-CoA. Octanoyl-CoA + FAD <=> trans-Oct-2-enoyl-CoA + FADH2 (R03777, EC 1.3.8.7, 1.3.8.8, 1.3.99.-). Catalysed by acyl-CoA dehydrogenase: Pmen_2439, Pmen_0599, Pmen_2640; long-chain-acyl-CoA dehydrogenase: Pmen_2971, Pmen_0898; acyl-CoA dehydrogenase: Pmen_1917.
18) trans-Oct-2-enoyl-CoA <=> (S)-3-Hydroxyoctanoyl-CoA. (S)-3-Hydroxyoctanoyl-CoA <=> trans-Oct-2-enoyl-CoA + H2O (R04746, EC 4.2.1.17). Catalysed by 3-hydroxyacyl-CoA dehydrogenase / enoyl-CoA hydratase / 3-hydroxybutyryl-CoA epimerase: Pmen_2590; 3-hydroxyacyl-CoA dehydrogenase / enoyl-CoA hydratase / 3-hydroxybutyryl-CoA epimerase / enoyl-CoA isomerase: Pmen_1580.
19) (S)-3-Hydroxyoctanoyl-CoA <=> 3-Oxooctanoyl-CoA. (S)-3-Hydroxyoctanoyl-CoA + NAD+ <=> 3-Oxooctanoyl-CoA + NADH + H+ (R04745, EC 1.1.1.35). Catalysed by 3-hydroxyacyl-CoA dehydrogenase / enoyl-CoA hydratase / 3-hydroxybutyryl-CoA epimerase: Pmen_2590; 3-hydroxyacyl-CoA dehydrogenase / enoyl-CoA hydratase / 3-hydroxybutyryl-CoA epimerase / enoyl-CoA isomerase: Pmen_1580.
20) 3-Oxooctanoyl-CoA <=> Hexanoyl-CoA + Acetyl-CoA. Hexanoyl-CoA + Acetyl-CoA <=> CoA + 3-Oxooctanoyl-CoA (R04747, EC 2.3.1.16). Catalysed by acetyl-CoA acyltransferase: Pmen_1581, Pmen_3228.
21) Hexanoyl-CoA => trans-Hex-2-enoyl-CoA. Hexanoyl-CoA + FAD <=> trans-Hex-2-enoyl-CoA + FADH2 (R04751, EC 1.3.8.1, 1.3.8.7, 1.3.8.8, 1.3.99.-). Catalysed by butyryl-CoA dehydrogenase: Pmen_2037; acyl-CoA dehydrogenase: Pmen_2439, Pmen_0599, Pmen_2640; long-chain-acyl-CoA dehydrogenase: Pmen_2971, Pmen_0898; acyl-CoA dehydrogenase: Pmen_1917.
22) trans-Hex-2-enoyl-CoA <=> (S)-Hydroxyhexanoyl-CoA. (S)-Hydroxyhexanoyl-CoA <=> trans-Hex-2-enoyl-CoA + H2O (R04749, EC 4.2.1.17). Catalysed by 3-hydroxyacyl-CoA dehydrogenase / enoyl-CoA hydratase / 3-hydroxybutyryl-CoA epimerase: Pmen_2590; 3-hydroxyacyl-CoA dehydrogenase / enoyl-CoA hydratase / 3-hydroxybutyryl-CoA epimerase / enoyl-CoA isomerase: Pmen_1580.
23) (S)-Hydroxyhexanoyl-CoA <=> 3-Oxohexanoyl-CoA. (S)-Hydroxyhexanoyl-CoA + NAD+ <=> 3-Oxohexanoyl-CoA + NADH + H+ (R04748, EC 1.1.1.35). Catalysed by 3-hydroxyacyl-CoA dehydrogenase / enoyl-CoA hydratase / 3-hydroxybutyryl-CoA epimerase: Pmen_2590; 3-hydroxyacyl-CoA dehydrogenase / enoyl-CoA hydratase / 3-hydroxybutyryl-CoA epimerase / enoyl-CoA isomerase: Pmen_1580.
24) 3-Oxohexanoyl-CoA <=> Butanoyl-CoA + Acetyl-CoA. Acetyl-CoA + Butanoyl-CoA <=> CoA + 3-Oxohexanoyl-CoA (R01177, EC 2.3.1.16, 2.3.1.9). Catalysed by acetyl-CoA C-acetyltransferase: Pmen_3662, Pmen_3820, Pmen_3597, Pmen_1138, Pmen_2591, Pmen_2036, Pmen_1725, Pmen_0745; acetyl-CoA acyltransferase: Pmen_1581, Pmen_3228.
25) Butanoyl-CoA => Crotonoyl-CoA. Butanoyl-CoA + FAD <=> FADH2 + Crotonoyl-CoA (R01175, EC 1.3.8.1, 1.3.8.7, 1.3.99.-). Catalysed by butyryl-CoA dehydrogenase: Pmen_2037; acyl-CoA dehydrogenase: Pmen_2439, Pmen_0599, Pmen_2640; acyl-CoA dehydrogenase: Pmen_1917.
26) Crotonoyl-CoA <=> (S)-3-Hydroxybutanoyl-CoA. (S)-3-Hydroxybutanoyl-CoA <=> Crotonoyl-CoA + H2O (R03026, EC 4.2.1.17). Catalysed by 3-hydroxyacyl-CoA dehydrogenase / enoyl-CoA hydratase / 3-hydroxybutyryl-CoA epimerase: Pmen_2590; 3-hydroxyacyl-CoA dehydrogenase / enoyl-CoA hydratase / 3-hydroxybutyryl-CoA epimerase / enoyl-CoA isomerase: Pmen_1580.
27) (S)-3-Hydroxybutanoyl-CoA <=> Acetoacetyl-CoA. (S)-3-Hydroxybutanoyl-CoA + NAD+ <=> Acetoacetyl-CoA + NADH + H+ (R01975, EC 1.1.1.35). Catalysed by 3-hydroxyacyl-CoA dehydrogenase / enoyl-CoA hydratase / 3-hydroxybutyryl-CoA epimerase: Pmen_2590; 3-hydroxyacyl-CoA dehydrogenase / enoyl-CoA hydratase / 3-hydroxybutyryl-CoA epimerase / enoyl-CoA isomerase: Pmen_1580.
28) Acetoacetyl-CoA <=> Acetyl-CoA. 2 Acetyl-CoA <=> CoA + Acetoacetyl-CoA (R00238, EC 2.3.1.16, 2.3.1.9). Catalysed by acetyl-CoA C-acetyltransferase: Pmen_3662, Pmen_3820, Pmen_3597, Pmen_1138, Pmen_2591, Pmen_2036, Pmen_1725, Pmen_0745; acetyl-CoA acyltransferase: Pmen_1581, Pmen_3228.

[Further reactions]
* Hexadecanoic acid <=> Palmitoyl-CoA. ATP + Hexadecanoic acid + CoA <=> AMP + Palmitoyl-CoA + Diphosphate (R01280, EC 6.2.1.3). Catalysed by long-chain-fatty-acid---CoA ligase: Pmen_2970, Pmen_1495, Pmen_1496, Pmen_2464.
* (S)-3-Hydroxybutanoyl-CoA <=> (R)-3-Hydroxybutanoyl-CoA (R03276, EC 5.1.2.3). Catalysed by 3-hydroxyacyl-CoA dehydrogenase / enoyl-CoA hydratase / 3-hydroxybutyryl-CoA epimerase: Pmen_2590; 3-hydroxyacyl-CoA dehydrogenase / enoyl-CoA hydratase / 3-hydroxybutyryl-CoA epimerase / enoyl-CoA isomerase: Pmen_1580.
* Glutaryl-CoA => Crotonoyl-CoA. Glutaryl-CoA + FAD <=> FADH2 + Crotonoyl-CoA + CO2 (R02487, EC 1.3.8.6). Catalysed by glutaryl-CoA dehydrogenase: Pmen_4429.
* cis,cis-3,6-Dodecadienoyl-CoA <=> trans,cis-Lauro-2,6-dienoyl-CoA (R04756, EC 5.3.3.8). Catalysed by 3-hydroxyacyl-CoA dehydrogenase / enoyl-CoA hydratase / 3-hydroxybutyryl-CoA epimerase / enoyl-CoA isomerase: Pmen_1580.
* Primary alcohol <=> Aldehyde. Primary alcohol + NAD+ <=> Aldehyde + NADH + H+ (R00623, EC 1.1.1.1). Catalysed by S-(hydroxymethyl)glutathione dehydrogenase / alcohol dehydrogenase: Pmen_3028; alcohol dehydrogenase, propanol-preferring: Pmen_0120.
* Aldehyde <=> Fatty acid. Aldehyde + NAD+ + H2O <=> Fatty acid + NADH + H+ (R00631, EC 1.2.1.3). Catalysed by aldehyde dehydrogenase (NAD+): Pmen_0440.
* Fatty acid => omega-Hydroxy fatty acid. Fatty acid + Oxygen + 2 Reduced rubredoxin + 2 H+ <=> omega-Hydroxy fatty acid + 2 Oxidized rubredoxin + H2O (R01347, EC 1.14.15.3). Catalysed by alkane 1-monooxygenase: Pmen_2750, Pmen_0443.
* Oxidized rubredoxin => Reduced rubredoxin. 2 Reduced rubredoxin + NAD+ + H+ <=> 2 Oxidized rubredoxin + NADH (R02000, EC 1.18.1.1). Catalysed by rubredoxin---NAD+ reductase: Pmen_4402; rubredoxin---NAD+ reductase: Pmen_0430.
* Reduced rubredoxin + Alkane => Primary alcohol + Oxidized rubredoxin. Alkane + 2 Reduced rubredoxin + Oxygen + 2 H+ <=> 2 Oxidized rubredoxin + Primary alcohol + H2O (R02281, EC 1.14.15.3). Catalysed by alkane 1-monooxygenase: Pmen_2750, Pmen_0443.

[Compounds on the reference map, across all species]
CoA; Acetyl-CoA; Aldehyde; Butanoyl-CoA; Palmitoyl-CoA; Fatty acid; Primary alcohol; Acyl-carrier protein; Hexadecanoic acid; Acetoacetyl-CoA; Reduced rubredoxin; Oxidized rubredoxin; Glutarate; Hexadecanal; Glutaryl-CoA; Long-chain fatty acid; 1-Hexadecanol; Crotonoyl-CoA; (S)-3-Hydroxybutanoyl-CoA; Alkane; Lauroyl-CoA; Octanoyl-CoA; Tetradecanoyl-CoA; L-Palmitoylcarnitine; 2-trans-Dodecenoyl-CoA; omega-Hydroxy fatty acid; (R)-3-Hydroxybutanoyl-CoA; alpha-Hydroxy fatty acid; (S)-3-Hydroxyhexadecanoyl-CoA; 3-Oxopalmitoyl-CoA; (S)-3-Hydroxytetradecanoyl-CoA; 3-Oxotetradecanoyl-CoA; (S)-3-Hydroxydodecanoyl-CoA; 3-Oxododecanoyl-CoA; (S)-Hydroxydecanoyl-CoA; 3-Oxodecanoyl-CoA; (S)-3-Hydroxyoctanoyl-CoA; 3-Oxooctanoyl-CoA; (S)-Hydroxyhexanoyl-CoA; 3-Oxohexanoyl-CoA; Hexanoyl-CoA; trans-Hex-2-enoyl-CoA; trans-Hexadec-2-enoyl-CoA; trans-Tetradec-2-enoyl-CoA; Decanoyl-CoA; trans-Dec-2-enoyl-CoA; trans-Oct-2-enoyl-CoA; trans,cis-Lauro-2,6-dienoyl-CoA; cis,cis-3,6-Dodecadienoyl-CoA; Long-chain acyl-[acyl-carrier protein]

Name of this pathway: Fatty acid degradation - Ectopseudomonas mendocina ymp
KEGG pathway pmy00071
Class: Metabolism > Lipid metabolism

[Modules complete in this genome]
* beta-Oxidation, acyl-CoA synthesis (M00086)
* beta-Oxidation (M00087)

[Related pathways]
* Citrate cycle (TCA cycle); Fatty acid biosynthesis; Glycerolipid metabolism; Glyoxylate and dicarboxylate metabolism; Butanoate metabolism
